A KEGG organism pathway
Organism: Pseudothermotoga hypogea (Prokaryotes > Bacteria > Thermotogota > Pseudothermotoga)
Derived from the reference map by orthology, which does not show that the pathway is active here.
Only part of this genome's gene assignments is listed here.

Reactions:
  D-Glucose 1-phosphate => dTDP-glucose. dTTP + D-Glucose 1-phosphate <=> Diphosphate + dTDP-glucose (R02328, EC 2.7.7.24). Catalysed by glucose-1-phosphate thymidylyltransferase: AJ81_02625.

The pathway described above: Polyketide sugar unit biosynthesis - Pseudothermotoga hypogea
KEGG pathway phy00523
Class: Metabolism > Metabolism of terpenoids and polyketides
